Molybdopterin biosynthesis in Lawsonibacter faecis

Class: Cofactor biosynthesis. Proteins placed by automatic annotation (unreviewed entries).

Member: molybdopterin molybdotransferase (EC 2.10.1.1). Genes: H8S62_00230 (A0A8J6JIP7), H8S62_04265 (A0A8J6JK02)
  adenylyl-molybdopterin + molybdate = Mo-molybdopterin + AMP + H(+) [RHEA:35047]
Member: GTP 3',8-cyclase (EC 4.1.99.22). Genes: moaA (H8S62_00245, A0A8J6M6R2)
  GTP + AH2 + S-adenosyl-L-methionine = (8S)-3',8-cyclo-7,8-dihydroguanosine 5'-triphosphate + 5'-deoxyadenosine + L-methionine + A + H(+) [RHEA:49576]
Member: cyclic pyranopterin monophosphate synthase (EC 4.6.1.17). Genes: moaC (H8S62_00235, A0A8J6JJL3)
  (8S)-3',8-cyclo-7,8-dihydroguanosine 5'-triphosphate = cyclic pyranopterin phosphate + diphosphate [RHEA:49580]
Other members. Genes: H8S62_00250 (A0A8J6MFP1)
